A KEGG organism pathway
Organism: Sphingorhabdus sp. YGSMI21 (Prokaryotes > Bacteria > Alphaproteobacteria > Sphingorhabdus)
Genes are placed on KEGG's reference pathway by orthology. The organism may not use every step.

Genes
* CHN51_01415: tRNA-Met [K14230]
* CHN51_01485: tRNA-Met [K14230]
* CHN51_16220: tRNA-Met [K14230]
* CHN51_16315: tRNA-Met [K14230]
* CHN51_12440: molecular chaperone DnaK [K04043]
* groL (CHN51_04560): chaperonin GroEL [K04077; EC 5.6.1.7]

This pathway is Integrated stress response (ISR) signaling pathway - Sphingorhabdus sp. YGSMI21.
KEGG pathway sphy04156
Class: Cellular Processes > Cell growth and death
